Energy Metabolism in Mariprofundus ferrooxydans PV 1
Subsystem of EMBL GEMs Mariprofundus ferrooxydans PV 1, a genome-scale metabolic model of Mariprofundus ferrooxydans PV 1. It holds 6 reactions and 7 genes.
The model file names no subsystems; reactions are grouped by the subsystem or pathway that their identifiers have in BiGG, VMH, KEGG or MetaCyc, so a group may be only a fragment of its pathway.

- 2 Fe3+ [extracellular space] + Ubiquinol [cytosol] → 2 Fe2+ [extracellular space] + 2 H+ [extracellular space] + Ubiquinone [cytosol]. Quinon:iron(III) oxidoreductase, no gene assigned.
- 3 H+ [cytosol] + NADH [cytosol] + Ubiquinone [cytosol] → NAD+ [cytosol] + 2 H+ [extracellular space] + Ubiquinol [cytosol]. NADH dehydrogenase, encoded by WP_009849432.1 or WP_009850259.1.
- 4 H+ [cytosol] + 0.5 O2 [cytosol] + 2 Ferrocytochrome C [cytosol] → H2O [cytosol] + 2 H+ [periplasm] + 2 Ferricytochrome c [cytosol]. Cytochrome-c oxidase (2 protons translocated) periplasm (EC 1.9.3.1), no gene assigned.
- Ferrocytochrome c C42H53FeN8O6S2 + Ferricytochrome c ⇌ Ferricytochrome b + Ferrocytochrome C in the cytosol. Cytochrome b Cytochrome c electron transfer, encoded by WP_009851022.1.
- Menaquinol 8 [cytosol] + 2 Ferricytochrome b [cytosol] → Menaquinone 8 [cytosol] + 2 H+ [periplasm] + 2 Ferrocytochrome c C42H53FeN8O6S2 [cytosol]. Cytochrome b Menaquinone oxidoreductase, encoded by WP_009851025.1.
- H+ [cytosol] + Menaquinol 8 [cytosol] + 2 Ferricytochrome c [cytosol] → Menaquinone 8 [cytosol] + 3 H+ [periplasm] + 2 Ferrocytochrome C [cytosol]. Menaquinone cytochrome oxidoreductase (periplasmic) 3 proton translocated / 2e-, encoded by WP_009851085.1 and WP_009851086.1 and WP_009851087.1.

Genes: WP_009851022.1, WP_009851025.1, WP_009851085.1, WP_009851086.1, WP_009851087.1, WP_009849432.1, WP_009850259.1